One subsystem of EMBL GEMs Rhodothermus marinus DSM 4252, a genome-scale metabolic model of Rhodothermus marinus DSM 4252: 108 reactions and 87 genes.
The model file names no subsystems; reactions are grouped by the subsystem or pathway that their identifiers have in BiGG, VMH, KEGG or MetaCyc, so a group may be only a fragment of its pathway.

reaction | equation | compartment | EC | gene rule | PMID
4-amino-4-deoxychorismate synthase | Chorismate + L-Glutamine → 4-amino-4-deoxychorismate + L-Glutamate | cytosol | 2.6.1.85 | WP_012844605.1 | -
4-aminobenzoate synthase | 4-amino-4-deoxychorismate → 4-Aminobenzoate + H+ + Pyruvate | cytosol | 4.1.3.38 | WP_012844605.1 or WP_012844757.1 | -
Dihydropteroate synthase | 4-Aminobenzoate + 6-hydroxymethyl-dihydropterin pyrophosphate → Dihydropteroate + Diphosphate | cytosol | 2.5.1.15 | WP_012842665.1 | -
Dihydrofolate synthase | ATP + Dihydropteroate + L-Glutamate → ADP + 7,8-Dihydrofolate + H+ + Phosphate | cytosol | 6.3.2.17 | WP_012842665.1 or WP_012844797.1 | -
Dihydrofolate reductase | 7,8-Dihydrofolate + H+ + Nicotinamide adenine dinucleotide phosphate - reduced ⇌ Nicotinamide adenine dinucleotide phosphate + 5,6,7,8-Tetrahydrofolate | cytosol | 1.5.1.3 | WP_012842858.1 | -
1-deoxy-D-xylulose 5-phosphate synthase | Glyceraldehyde 3-phosphate + H+ + Pyruvate → CO2 + 1-deoxy-D-xylulose 5-phosphate | cytosol | 2.2.1.7 | - | -
1-deoxy-D-xylulose reductoisomerase | 1-deoxy-D-xylulose 5-phosphate + H+ + Nicotinamide adenine dinucleotide phosphate - reduced → 2-C-methyl-D-erythritol 4-phosphate + Nicotinamide adenine dinucleotide phosphate | cytosol | 1.1.1.267 | WP_012844456.1 | -
2-C-methyl-D-erythritol 4-phosphate cytidylyltransferase | 2-C-methyl-D-erythritol 4-phosphate + CTP + H+ → 4-(cytidine 5'-diphospho)-2-C-methyl-D-erythritol + Diphosphate | cytosol | 2.7.7.60 | WP_012843601.1 | -
4-(cytidine 5'-diphospho)-2-C-methyl-D-erythritol kinase | 4-(cytidine 5'-diphospho)-2-C-methyl-D-erythritol + ATP → 2-phospho-4-(cytidine 5'-diphospho)-2-C-methyl-D-erythritol + ADP + H+ | cytosol | 2.7.1.148 | WP_012845105.1 | -
2-C-methyl-D-erythritol 2,4-cyclodiphosphate synthase | 2-phospho-4-(cytidine 5'-diphospho)-2-C-methyl-D-erythritol → 2-C-methyl-D-erythritol 2,4-cyclodiphosphate + CMP | cytosol | 4.6.1.12 | WP_012843602.1 | -
2C-methyl-D-erythritol 2,4 cyclodiphosphate dehydratase | 2-C-methyl-D-erythritol 2,4-cyclodiphosphate + Nicotinamide adenine dinucleotide - reduced → 1-hydroxy-2-methyl-2-(E)-butenyl 4-diphosphate + H2O + Nicotinamide adenine dinucleotide | cytosol | - | WP_012842796.1 | -
1-hydroxy-2-methyl-2-(E)-butenyl 4-diphosphate reductase (dmpp) | H+ + 1-hydroxy-2-methyl-2-(E)-butenyl 4-diphosphate + Nicotinamide adenine dinucleotide - reduced → Dimethylallyl diphosphate + H2O + Nicotinamide adenine dinucleotide | cytosol | 1.17.1.2 | WP_012843794.1 | -
Dimethylallyltranstransferase | Dimethylallyl diphosphate + Isopentenyl diphosphate → Geranyl diphosphate + Diphosphate | cytosol | 2.5.1.1 | WP_012843737.1 or WP_049772368.1 | -
Geranyltranstransferase | Geranyl diphosphate + Isopentenyl diphosphate → Farnesyl diphosphate + Diphosphate | cytosol | 2.5.1.10 | WP_012843737.1 or WP_049772368.1 or WP_081440066.1 | -
Octaprenyl pyrophosphate synthase | Farnesyl diphosphate + 5 Isopentenyl diphosphate → All-trans-Octaprenyl diphosphate + 5 Diphosphate | cytosol | 2.5.1.90 | WP_049772368.1 | -
1,4-dihydroxy-2-naphthoate octaprenyltransferase | 1,4-Dihydroxy-2-naphthoate + All-trans-Octaprenyl diphosphate → 2-Demethylmenaquinone 8 + CO2 + H+ + Diphosphate | cytosol | - | WP_012843098.1 | -
S-adenosylmethione:2-demethylmenaquinone methyltransferase | 2-Demethylmenaquinone 8 + S-Adenosyl-L-methionine → S-Adenosyl-L-homocysteine + H+ + Menaquinone 8 | cytosol | - | WP_012845060.1 | -
L-aspartate oxidase | L-Aspartate + Menaquinone 8 → H+ + Iminoaspartate + Menaquinol 8 | cytosol | - | WP_012843808.1 | -
Quinolinate synthase | Dihydroxyacetone phosphate + Iminoaspartate → 2 H2O + Phosphate + Quinolinate | cytosol | 2.5.1.72 | WP_012844290.1 | -
Nicotinate-nucleotide diphosphorylase (carboxylating) | 2 H+ + 5-Phospho-alpha-D-ribose 1-diphosphate + Quinolinate → CO2 + Nicotinate D-ribonucleotide + Diphosphate | cytosol | 2.4.2.19 | WP_012842735.1 | -
1,4-dihydroxy-2-naphthoate octaprenyltransferase | 1,4-Dihydroxy-2-naphthoate + H+ + All-trans-Octaprenyl diphosphate → 2-Demethylmenaquinol 8 + CO2 + Diphosphate | cytosol | 2.5.1.74 | WP_012843098.1 | -
S-adenosylmethione:2-demthylmenaquinole methyltransferase (menaquinone 8) | 2-Demethylmenaquinol 8 + S-Adenosyl-L-methionine → S-Adenosyl-L-homocysteine + H+ + Menaquinol 8 | cytosol | 2.1.1.163 | WP_012844821.1 or WP_012845060.1 | -
Undecaprenyl diphosphate synthase | Farnesyl diphosphate + 8 Isopentenyl diphosphate → 8 Diphosphate + Undecaprenyl diphosphate | cytosol | 2.5.1, 2.5.1.31, 2.5.1. | WP_012844454.1 | -
1-hydroxy-2-methyl-2-(E)-butenyl 4-diphosphate reductase (ipdp) | H+ + 1-hydroxy-2-methyl-2-(E)-butenyl 4-diphosphate + Nicotinamide adenine dinucleotide - reduced → H2O + Isopentenyl diphosphate + Nicotinamide adenine dinucleotide | cytosol | 1.17.1.2 | WP_012843794.1 | -
Thiazole phosphate synthesis | ATP + L-Cysteine + 1-deoxy-D-xylulose 5-phosphate + L-Tyrosine → 4-Methyl-5-(2-phosphoethyl)-thiazole + L-Alanine + AMP + CO2 + H+ + H2O + Diphosphate + 4-Hydroxy-benzyl alcohol | cytosol | - | WP_012844590.1 | -
Thiamine-phosphate diphosphorylase | 2-Methyl-4-amino-5-hydroxymethylpyrimidine diphosphate + 4-Methyl-5-(2-phosphoethyl)-thiazole + H+ → Diphosphate + Thiamin monophosphate | cytosol | 2.5.1.3 | WP_012844209.1 or WP_012844586.1 or WP_012844587.1 | -
Thiamine-phosphate kinase | ATP + Thiamin monophosphate → ADP + Thiamine diphosphate | cytosol | 2.7.4.16 | WP_012843108.1 or WP_012844549.1 | -
2-oxoglutarate decarboxylase | 2-Oxoglutarate + H+ + Thiamine diphosphate → CO2 + Succinate semialdehyde-thiamin diphosphate anion | cytosol | 4.1.1.71 | WP_012843094.1 | -
2-succinyl-6-hydroxy-2,4-cyclohexadiene 1-carboxylate synthase | Isochorismate + Succinate semialdehyde-thiamin diphosphate anion → 2-Succinyl-6-hydroxy-2,4-cyclohexadiene-1-carboxylate + Pyruvate + Thiamine diphosphate | cytosol | - | WP_012843094.1 | -
O-succinylbenzoate-CoA synthase | 2-Succinyl-6-hydroxy-2,4-cyclohexadiene-1-carboxylate → H2O + O-Succinylbenzoate | cytosol | 4.2.1.113 | WP_012843099.1 | -
O-succinylbenzoate-CoA ligase | ATP + Coenzyme A + O-Succinylbenzoate → AMP + Diphosphate + O-Succinylbenzoyl-CoA | cytosol | 6.2.1.26 | WP_012843100.1 | -
Naphthoate synthase | O-Succinylbenzoyl-CoA → Coenzyme A + 1,4-Dihydroxy-2-naphthoate | cytosol | 4.1.3.36 | WP_012843428.1 | -
Alanine transaminase | L-Alanine + Pyridoxal 5'-phosphate → Pyridoxamine 5'-phosphate + Pyruvate | cytosol | - | WP_012842647.1 | -
Hypothetical enyme | H2O + Pyridoxamine 5'-phosphate → Phosphate + Pyridoxamine | cytosol | 3.1.3.74 | - | -
Pyridoxamine 5'-phosphate oxidase | H2O + O2 + Pyridoxamine 5'-phosphate → Hydrogen peroxide + Ammonium + Pyridoxal 5'-phosphate | cytosol | 1.4.3.5 | WP_012842704.1 or WP_049772334.1 | -
D-alanine transaminase | D-Alanine + Pyridoxal 5'-phosphate → Pyridoxamine 5'-phosphate + Pyruvate | cytosol | - | WP_012842647.1 | -
Thiazole phosphate synthesis | ATP + Dehydroglycine + 1-deoxy-D-xylulose 5-phosphate + H+ + IscS with bound sulfur + Nicotinamide adenine dinucleotide phosphate - reduced → 4-Methyl-5-(2-phosphoethyl)-thiazole + AMP + CO2 + 2 H2O + IscS sulfur acceptor protein + Nicotinamide adenine dinucleotide phosphate + Diphosphate | cytosol | - | - | -
ISC Cysteine desulfuration | L-Cysteine + IscS sulfur acceptor protein → L-Alanine + IscS with bound sulfur | cytosol | - | WP_012843226.1 or WP_012843717.1 | -
Glutamyl-tRNA synthetase | ATP + L-Glutamate + TRNA (Glu) → AMP + L-Glutamyl-tRNA(Glu) + Diphosphate | cytosol | 6.1.1.24 | WP_012843791.1 | -
Glutamyl-tRNA reductase | L-Glutamyl-tRNA(Glu) + H+ + Nicotinamide adenine dinucleotide phosphate - reduced → L-Glutamate 1-semialdehyde + Nicotinamide adenine dinucleotide phosphate + TRNA (Glu) | cytosol | 1.2.1.70 | WP_012844386.1 | -
Glutamate-1-semialdehyde aminotransferase | L-Glutamate 1-semialdehyde ⇌ 5-Amino-4-oxopentanoate | cytosol | 5.4.3.8 | WP_012843701.1 | -
Porphobilinogen synthase | 2 5-Amino-4-oxopentanoate → H+ + 2 H2O + Porphobilinogen | cytosol | 4.2.1.24 | WP_012843315.1 | -
Hydroxymethylbilane synthase | H2O + 4 Porphobilinogen → Hydroxymethylbilane + 4 Ammonium | cytosol | 4.3.1.8 | WP_012844385.1 | -
Uroporphyrinogen-III synthase | Hydroxymethylbilane → H2O + Uroporphyrinogen III | cytosol | 4.2.1.75 | WP_012844165.1 or WP_012844384.1 | -
Uroporphyrinogen methyltransferase | 2 S-Adenosyl-L-methionine + Uroporphyrinogen III → 2 S-Adenosyl-L-homocysteine + Dihydrosirohydrochlorin + H+ | cytosol | 2.1.1.107 | WP_012844165.1 | -
Sirohydrochlorin dehydrogenase (NAD) | Dihydrosirohydrochlorin + Nicotinamide adenine dinucleotide → H+ + Nicotinamide adenine dinucleotide - reduced + Sirohydrochlorin | cytosol | 1.3.1.76 | WP_012844165.1 or WP_012844166.1 | -
Sirohydrochlorin ferrochelatase | Fe2+ + Sirohydrochlorin → 3 H+ + Siroheme | cytosol | 4.99.1.4 | WP_012844165.1 or WP_012844166.1 | -
SHCHD3 | Dihydrosirohydrochlorin + Nicotinamide adenine dinucleotide → H+ + Nicotinamide adenine dinucleotide - reduced + Sirohydrochlorin 2 | cytosol | - | WP_012844165.1 | -
Uroporphyrinogen decarboxylase (uroporphyrinogen III) | 4 H+ + Uroporphyrinogen III → 4 CO2 + Coproporphyrinogen III | cytosol | 4.1.1.37 | WP_012843689.1 | -
Coproporphyrinogen oxidase (O2 required) | Coproporphyrinogen III + 2 H+ + O2 → 2 CO2 + 2 H2O + Protoporphyrinogen IX | cytosol | 1.3.3.3 | WP_041806565.1 | -
Protoporphyrinogen oxidase (aerobic) | 1.5 O2 + Protoporphyrinogen IX → 3 H2O + Protoporphyrin | cytosol | 1.3.3.4 | WP_012844303.1 | -
Ferrochelatase | Fe2+ + Protoporphyrin → 2 H+ + Protoheme | cytosol | 4.99.1.1 | WP_012843700.1 | -
Oxygen Independent coproporphyrinogen-III oxidase | 2 S-Adenosyl-L-methionine + Coproporphyrinogen III → 2 CO2 + 2 5'-Deoxyadenosine + 2 L-Methionine + Protoporphyrinogen IX | cytosol | 1.3.99.22 | WP_012843862.1 | -
5'-deoxyadenosine nuclosidase | 5'-Deoxyadenosine + H2O → 5'-deoxyribose + Adenine | cytosol | - | - | -
O-Phospho-4-hydroxy-L-threonine:2-oxoglutarate aminotransferase | L-Glutamate + 2-Oxo-3-hydroxy-4-phosphobutanoate ⇌ 2-Oxoglutarate + O-Phospho-4-hydroxy-L-threonine | cytosol | 2.6.1.52 | WP_012844662.1 | -
2-succinyl-5-enolpyruvyl-6-hydroxy-3-cyclohexene-1-carboxylate synthase | 2-Oxoglutarate + H+ + Isochorismate → 2-succinyl-5-enolpyruvyl-6-hydroxy-3-cyclohexene-1-carboxylate + CO2 | cytosol | 2.2.1.9 | WP_012843094.1 | -
2-succinyl-6-hydroxy-2,4-cyclohexadiene 1-carboxylate synthase | 2-succinyl-5-enolpyruvyl-6-hydroxy-3-cyclohexene-1-carboxylate → 2-Succinyl-6-hydroxy-2,4-cyclohexadiene-1-carboxylate + Pyruvate | cytosol | 4.2.99.20 | - | -
4-Hydroxy-L-threonine synthase | H2O + O-Phospho-4-hydroxy-L-threonine → 4-Hydroxy-L-threonine + Phosphate | cytosol | 4.2.3.1 | WP_012843765.1 | -
4-amino-2-methyl-5-phosphomethylpyrimidine synthetase | 5-amino-1-(5-phospho-D-ribosyl)imidazole + H2O → 4-Amino-2-methyl-5-phosphomethylpyrimidine + 2 Formate + 4 H+ | cytosol | - | WP_012842599.1 | -
Phosphomethylpyrimidine kinase | 4-Amino-2-methyl-5-phosphomethylpyrimidine + ATP → 2-Methyl-4-amino-5-hydroxymethylpyrimidine diphosphate + ADP | cytosol | 2.7.4.7 | WP_012844586.1 | -
4-amino-2-methyl-5-phosphomethylpyrimidine synthetase | 5-amino-1-(5-phospho-D-ribosyl)imidazole + H2O + Nicotinamide adenine dinucleotide → 4-Amino-2-methyl-5-phosphomethylpyrimidine + 2 Formate + 3 H+ + Nicotinamide adenine dinucleotide - reduced | cytosol | - | WP_012842599.1 | -
Aspartate 1-decarboxylase | L-Aspartate + H+ → Beta-Alanine + CO2 | cytosol | 4.1.1.15 | WP_012843260.1 or WP_041806341.1 | -
Pantothenate synthase | Beta-Alanine + ATP + (R)-Pantoate → AMP + H+ + (R)-Pantothenate + Diphosphate | cytosol | 6.3.2.1 | WP_012843259.1 | -
Pantothenate kinase | ATP + (R)-Pantothenate → D-4'-Phosphopantothenate + ADP + H+ | cytosol | 2.7.1.33 | WP_012842899.1 | -
L-aspartate oxidase | L-Aspartate + Ubiquinone-8 → H+ + Iminoaspartate + Ubiquinol-8 | cytosol | - | WP_012843808.1 | -
L-aspartate oxidase | L-Aspartate + Fumarate → H+ + Iminoaspartate + Succinate | cytosol | 1.5.99 | WP_012843808.1 | -
L-aspartate oxidase | L-Aspartate + O2 → H+ + Hydrogen peroxide + Iminoaspartate | cytosol | 1.4.3.16 | WP_012843808.1 | -
Biotin synthase | Dethiobiotin + 2 Sulfur ⇌ Biotin + Hydrogen sulfide | cytosol | 2.8.1.6 | - | -
3,4-Dihydroxy-2-butanone-4-phosphate synthase | D-Ribulose 5-phosphate → 3,4-dihydroxy-2-butanone 4-phosphate + Formate + H+ | cytosol | 4.1.99.12 | WP_012844548.1 | -
Riboflavin synthase | 4-(1-D-Ribitylamino)-5-aminouracil + 3,4-dihydroxy-2-butanone 4-phosphate → 6,7-Dimethyl-8-(1-D-ribityl)lumazine + 2 H2O + Phosphate | cytosol | 2.5.1.78 | WP_012844424.1 or (WP_012844424.1 and WP_012844555.1) | -
Riboflavin synthase | 2 6,7-Dimethyl-8-(1-D-ribityl)lumazine → 4-(1-D-Ribitylamino)-5-aminouracil + Riboflavin | cytosol | 2.5.1.9 | WP_012844424.1 or (WP_012844424.1 and WP_012844555.1) | -
Riboflavin kinase | ATP + Riboflavin → ADP + FMN + H+ | cytosol | 2.7.1.26 | WP_012843814.1 | -
FMN adenylyltransferase | ATP + FMN + H+ → Flavin adenine dinucleotide oxidized + Diphosphate | cytosol | 2.7.7.2 | WP_012843814.1 | -
Erythrose 4-phosphate dehydrogenase | D-Erythrose 4-phosphate + H2O + Nicotinamide adenine dinucleotide ⇌ 4-Phospho-D-erythronate + 2 H+ + Nicotinamide adenine dinucleotide - reduced | cytosol | 1.2.1.72 | WP_012844294.1 | -
Erythronate 4-phosphate (4per) dehydrogenase | 4-Phospho-D-erythronate + Nicotinamide adenine dinucleotide ⇌ H+ + Nicotinamide adenine dinucleotide - reduced + 2-Oxo-3-hydroxy-4-phosphobutanoate | cytosol | 1.1.1.290 | WP_012842768.1 | -
GDP diphosphokinase | ATP + GDP → AMP + H+ + Guanosine 3',5'-bis(diphosphate) | cytosol | 2.7.6.5 | WP_012843380.1 | -
Guanosine-3',5'-bis(diphosphate) 3'-diphosphatase | H2O + Guanosine 3',5'-bis(diphosphate) → GDP + Diphosphate | cytosol | 3.1.7.2 | WP_012843255.1 | -
Glutathione oxidoreductase | Oxidized glutathione + H+ + Nicotinamide adenine dinucleotide phosphate - reduced ⇌ 2 Reduced glutathione + Nicotinamide adenine dinucleotide phosphate | cytosol | 1.8.1.7 | - | -
Glutathione hydralase (periplasmic) | Reduced glutathione + H2O → Cys-Gly + L-Glutamate | periplasm | 3.4.19, 3.4.19.13 | WP_012844599.1 | -
GTP cyclohydrolase I | GTP + H2O → 2-Amino-4-hydroxy-6-(erythro-1,2,3-trihydroxypropyl)dihydropteridine triphosphate + Formate + H+ | cytosol | 3.5.4.16 | WP_012842711.1 or WP_012842838.1 | -
Dihydroneopterin triphosphate pyrophosphatase | 2-Amino-4-hydroxy-6-(erythro-1,2,3-trihydroxypropyl)dihydropteridine triphosphate + H2O → Dihydroneopterin monophosphate + H+ + Diphosphate | cytosol | 3.6.1.67 | WP_012843560.1 or WP_041806494.1 or WP_041806662.1 | -
Dihydroneopterin monophosphate dephosphorylase | Dihydroneopterin monophosphate + H2O → Dihydroneopterin + Phosphate | cytosol | 3.6.1.- | WP_012843560.1 or WP_041806494.1 | -
Dihydroneopterin aldolase reversible | Dihydroneopterin ⇌ 6-hydroxymethyl dihydropterin + Glycolaldehyde | cytosol | 4.1.2.25 | WP_012842987.1 | -
6-hydroxymethyl-dihydropterin pyrophosphokinase | 6-hydroxymethyl dihydropterin + ATP → 6-hydroxymethyl-dihydropterin pyrophosphate + AMP + H+ | cytosol | 2.7.6.3 | WP_012844498.1 | -
GTP cyclohydrolase II (25drapp) | GTP + 3 H2O → 2,5-Diamino-6-(ribosylamino)-4-(3H)-pyrimidinone 5'-phosphate + Formate + 2 H+ + Diphosphate | cytosol | 3.5.4.25 | WP_012844548.1 | -
Diaminohydroxyphosphoribosylaminopryrimidine deaminase (25drapp) | 2,5-Diamino-6-(ribosylamino)-4-(3H)-pyrimidinone 5'-phosphate + H+ + H2O → 5-Amino-6-(5'-phosphoribosylamino)uracil + Ammonium | cytosol | 3.5.4.26 | WP_012844557.1 | -
5-amino-6-(5-phosphoribosylamino)uracil reductase | 5-Amino-6-(5'-phosphoribosylamino)uracil + H+ + Nicotinamide adenine dinucleotide phosphate - reduced → 5-Amino-6-(5'-phosphoribitylamino)uracil + Nicotinamide adenine dinucleotide phosphate | cytosol | 1.1.1.193 | WP_012844557.1 | -
Pyrimidine phosphatase | 5-Amino-6-(5'-phosphoribitylamino)uracil + H2O → 4-(1-D-Ribitylamino)-5-aminouracil + Phosphate | cytosol | 3.1.3.- | - | -
GTP diphosphokinase | ATP + GTP → AMP + Guanosine 3'-diphosphate 5'-triphosphate + H+ | cytosol | 2.7.6.5 | WP_012843180.1 or WP_012843380.1 | -
Guanosine 3'-diphosphate 5'-triphosphate 3'-diphosphatase | Guanosine 3'-diphosphate 5'-triphosphate + H2O → GTP + Diphosphate | cytosol | 3.1.7.2 | WP_012843255.1 | -
Hydroxymethylpyrimidine kinase (ATP) | 4-Amino-5-hydroxymethyl-2-methylpyrimidine + ATP → 4-Amino-2-methyl-5-phosphomethylpyrimidine + ADP + H+ | cytosol | 2.7.1.49 | WP_012844586.1 | -
Isochorismate synthase | Chorismate ⇌ Isochorismate | cytosol | 5.4.4.2 | WP_012843093.1 | -
3-methyl-2-oxobutanoate hydroxymethyltransferase | 3-Methyl-2-oxobutanoate + H2O + 5,10-Methylenetetrahydrofolate → 2-Dehydropantoate + 5,6,7,8-Tetrahydrofolate | cytosol | 2.1.2.11 | WP_012844450.1 | -
2-dehydropantoate 2-reductase | 2-Dehydropantoate + H+ + Nicotinamide adenine dinucleotide phosphate - reduced → Nicotinamide adenine dinucleotide phosphate + (R)-Pantoate | cytosol | 1.1.1.169 | WP_012843248.1 | -
NAD diphosphatase | H2O + Nicotinamide adenine dinucleotide → AMP + 2 H+ + NMN | cytosol | 3.6.1.9 | WP_012843724.1 | -
Nicotinamide-nucleotide adenylyltransferase | ATP + H+ + NMN → Nicotinamide adenine dinucleotide + Diphosphate | cytosol | 2.7.7.18 | WP_012843190.1 | -
NAD kinase | ATP + Nicotinamide adenine dinucleotide → ADP + H+ + Nicotinamide adenine dinucleotide phosphate | cytosol | 2.7.1.23 | WP_012844023.1 | -
NAD synthase (nh3) | ATP + Deamino-NAD+ + Ammonium → AMP + H+ + Nicotinamide adenine dinucleotide + Diphosphate | cytosol | 6.3.1.5 | WP_012844801.1 | -
Nicotinamidase | H2O + Nicotinamide → Nicotinate + Ammonium | cytosol | 3.5.1.19 | WP_012843331.1 | -
Phosphopantothenoylcysteine decarboxylase | N-((R)-4-Phosphopantothenoyl)-L-cysteine + H+ → CO2 + Pantetheine 4'-phosphate | cytosol | 4.1.1.36 | WP_012842534.1 | -
Pantetheine-phosphate adenylyltransferase | ATP + H+ + Pantetheine 4'-phosphate → Dephospho-CoA + Diphosphate | cytosol | 2.7.7.3 | WP_012842774.1 | -
Dephospho-CoA kinase | ATP + Dephospho-CoA → ADP + Coenzyme A + H+ | cytosol | 2.7.1.24 | WP_012842707.1 | -
Pyridoxal kinase | ATP + Pyridoxal → ADP + H+ + Pyridoxal 5'-phosphate | cytosol | 2.7.1.35 | - | -
Pyridoxine kinase | ATP + Pyridoxine → ADP + H+ + Pyridoxine 5'-phosphate | cytosol | 2.7.1.35 | - | -
Pyridoxine 5'-phosphate oxidase | O2 + Pyridoxine 5'-phosphate → Hydrogen peroxide + Pyridoxal 5'-phosphate | cytosol | 1.4.3.5 | WP_012842704.1 or WP_049772334.1 | -
Tyrosine lyase | S-Adenosyl-L-methionine + Nicotinamide adenine dinucleotide phosphate - reduced + L-Tyrosine → P-Cresol + 5'-Deoxyadenosine + Dehydroglycine + H+ + L-Methionine + Nicotinamide adenine dinucleotide phosphate | cytosol | 4.1.99.19 | WP_081440078.1 | -
Iron-sulfur cluster damage (peroxide, spontaneous) | 2 [4Fe-4S] iron-sulfur cluster + 2 H+ + Hydrogen peroxide → 2 [3Fe-4S] damaged iron-sulfur cluster + 2 Fe3+ + 2 H2O | cytosol | - | none (spontaneous) | -
Iron-sulfur cluster repair | [3Fe-4S] damaged iron-sulfur cluster + Fe2+ → [4Fe-4S] iron-sulfur cluster | cytosol | - | WP_012844782.1 | -

Genes: WP_012843765.1, WP_012844605.1, WP_012844757.1, WP_012842647.1, WP_012844821.1, WP_012845060.1, WP_012842599.1, WP_012844557.1, WP_012843260.1, WP_041806341.1, WP_012843808.1, WP_012845105.1, WP_041806565.1, WP_012843862.1, WP_012844548.1, WP_012842858.1, WP_012842665.1, WP_012844797.1, WP_012843098.1, WP_012842987.1, WP_012843737.1, WP_049772368.1, WP_012843794.1, WP_012843560.1, WP_041806494.1, WP_041806662.1, WP_012842707.1, WP_012843248.1, WP_012844456.1, WP_012844294.1, WP_012843700.1, WP_012844782.1, WP_012843814.1, WP_012843701.1, WP_012843380.1, WP_012843255.1, WP_012844386.1, WP_012843791.1, WP_081440066.1, WP_012844599.1, WP_012842711.1, WP_012842838.1, WP_012843180.1, WP_012844385.1, WP_012844586.1, WP_012844498.1, WP_012843093.1, WP_012843226.1, WP_012843717.1, WP_012842796.1, WP_012843602.1, WP_012843601.1, WP_012844450.1, WP_012843724.1, WP_012844023.1, WP_012844801.1, WP_012843190.1, WP_012843331.1, WP_012842735.1, WP_012843428.1, WP_012844662.1, WP_012843094.1, WP_012843259.1, WP_012842704.1, WP_049772334.1, WP_012842768.1, WP_012842899.1, WP_012843315.1, WP_012842534.1, WP_012844303.1, WP_012842774.1, WP_012844290.1, WP_012844424.1, WP_012844555.1, WP_012844165.1, WP_012844166.1, WP_012843100.1, WP_012843099.1, WP_012844590.1, WP_012843108.1, WP_012844549.1, WP_012844209.1, WP_012844587.1, WP_081440078.1, WP_012844454.1, WP_012844384.1, WP_012843689.1

Subsystem: Cofactor and Prosthetic Group Biosynthesis